Organism: Arabidopsis thaliana
Source: MapMan bin assignment (MapMan store resource 532)

Genes assigned to this bin (2):
- NHD2 (Na+/H+ antiporter 2)
- NHD1 (sodium:hydrogen antiporter 1)

MapMan bin: Solute transport > carrier-mediated transport > IT superfamily > proton:sodium cation antiporter (NHD)
Identifier: 24.2.7.3
Parent bin: Solute transport > carrier-mediated transport > IT superfamily
